Butanoate metabolism in unclassified Fusobacterium (metagenomic species pangenome msp_0587)
Subsystem of Gut microbiome atlas model msp_0587, a genome-scale metabolic model of unclassified Fusobacterium (metagenomic species pangenome msp_0587). It holds 9 reactions.
The model file names no subsystems; reactions are grouped by the subsystem or pathway that their identifiers have in BiGG, VMH, KEGG or MetaCyc, so a group may be only a fragment of its pathway.

1. butyraldehyde:NAD+ oxidoreductase (CoA-acetylating), EC 1.2.1.10, 1.2.1.57
   NAD + CoA + Butanal -> NADH + H+ + Butyryl-CoA  (cytosol)

2. Butanoyl-CoA:orthophosphate butanoyltransferase, EC 2.3.1.19
   Phosphate + H+ + Butyryl-CoA <-> CoA + Butanoylphosphate  (cytosol)

3. Butanoyl-CoA:acetate CoA-transferase, EC 2.8.3.8
   Acetate + Butyryl-CoA -> Acetyl-CoA + Butyrate  (cytosol)

4. (E)-Glutaconate CoA-transferase, EC 2.8.3.12
   Acetyl-CoA + 2-Hydroxyglutarate <-> Acetate + 2-Hydroxyglutaryl-CoA  (cytosol)

5. acetyl-CoA: 4-hydroxybutanoate CoA transferase, EC 2.8.3.-
   Acetyl-CoA + 4-Hydroxybutanoate <-> Acetate + 4-Hydroxybutyryl-CoA  (cytosol)

6. 4-hydroxybutyryl-CoA dehydratase, EC 4.2.1.120
   4-Hydroxybutyryl-CoA <-> H2O + 3-Butenoyl-CoA  (cytosol)

7. Vinylacetyl-CoA delta3-delta2-isomerase, EC 5.3.3.3
   3-Butenoyl-CoA <-> Crotonyl-CoA  (cytosol)

8. 4-Hydroxybutanoate:NAD+ oxidoreductase, EC 1.1.1.61
   NADH + H+ + 4-Oxobutanoate -> NAD + 4-Hydroxybutanoate  (cytosol)

9. 3-Butyn-1-al:NAD+ oxidoreductase, EC 1.2.1.3
   H2O + NAD + 3-Butyn-1-al -> NADH + 2 H+ + 3-Butynoate  (cytosol)